A KEGG organism pathway
Organism: Panicum virgatum (switchgrass) (Eukaryotes > Plants > Monocots > Grass family)
Derived from the reference map by orthology, which does not show that the pathway is active here.

Reaction sequence 1:
Step 1: L-Methionine => S-Adenosyl-L-methionine. Orthophosphate + Diphosphate + S-Adenosyl-L-methionine <=> ATP + L-Methionine + H2O (R00177, EC 2.5.1.6). Catalysed by S-adenosylmethionine synthetase: 120689955, 120675993, 120676141, 120706640, 120706784, 120649628, 120664180, 120697373.
Step 2: S-Adenosyl-L-methionine => Nicotianamine. 3 S-Adenosyl-L-methionine <=> 3 5'-Methylthioadenosine + Nicotianamine (R00075, EC 2.5.1.43). Catalysed by nicotianamine synthase: 120690551, 120662235, 120694915, 120652617.
Step 3: Nicotianamine => 3''-Deamino-3''-oxonicotianamine. Nicotianamine + 2-Oxoglutarate <=> 3''-Deamino-3''-oxonicotianamine + L-Glutamate (R07277, EC 2.6.1.80). Catalysed by nicotianamine aminotransferase: 120655531, 120699474, 120655609.
Step 4: 3''-Deamino-3''-oxonicotianamine => 2'-Deoxymugineic acid. 2'-Deoxymugineic acid + NAD+ <=> 3''-Deamino-3''-oxonicotianamine + NADH + H+ (R07141, EC 1.1.1.285). Catalysed by 3''-deamino-3''-oxonicotianamine reductase: 120639765, 120640159, 120641147, 120641149, 120641150, 120687500, 120646726, 120692411, 120651448, 120651452, 120681887, 120682246, 120682247. Alternatively: 2'-Deoxymugineic acid + NADP+ <=> 3''-Deamino-3''-oxonicotianamine + NADPH + H+ (R07142, EC 1.1.1.285). Catalysed by 3''-deamino-3''-oxonicotianamine reductase: 120639765, 120640159, 120641147, 120641149, 120641150, 120687500, 120646726, 120692411, 120651448, 120651452, 120681887, 120682246, 120682247.
Step 5: 2'-Deoxymugineic acid => Mugineic acid. 2'-Deoxymugineic acid + 2-Oxoglutarate + Oxygen <=> Mugineic acid + Succinate + CO2 (R07185, EC 1.14.11.24). Catalysed by 2'-deoxymugineic-acid 2'-dioxygenase / mugineic-acid 3-dioxygenase: 120701041, 120663816, 120663818, 120679320, 120665194, 120665196, 120697011, 120711749.
Step 6: Mugineic acid => 3-Epihydroxymugineic acid. Mugineic acid + 2-Oxoglutarate + Oxygen <=> 3-Epihydroxymugineic acid + Succinate + CO2 (R07186, EC 1.14.11.25). Catalysed by 2'-deoxymugineic-acid 2'-dioxygenase / mugineic-acid 3-dioxygenase: 120701041, 120663816, 120663818, 120679320, 120665194, 120665196, 120697011, 120711749.
Step 7: From the product of step 4: 2'-Deoxymugineic acid => 3-Epihydroxy-2'-deoxymugineic acid. 2'-Deoxymugineic acid + 2-Oxoglutarate + Oxygen <=> 3-Epihydroxy-2'-deoxymugineic acid + Succinate + CO2 (R07187, EC 1.14.11.25). Catalysed by 2'-deoxymugineic-acid 2'-dioxygenase / mugineic-acid 3-dioxygenase: 120701041, 120663816, 120663818, 120679320, 120665194, 120665196, 120697011, 120711749.
Step 8: 3-Epihydroxy-2'-deoxymugineic acid => 3-Epihydroxymugineic acid. 3-Epihydroxy-2'-deoxymugineic acid + 2-Oxoglutarate + Oxygen <=> 3-Epihydroxymugineic acid + Succinate + CO2 (R12826, EC 1.14.11.24). Catalysed by 2'-deoxymugineic-acid 2'-dioxygenase / mugineic-acid 3-dioxygenase: 120701041, 120663816, 120663818, 120679320, 120665194, 120665196, 120697011, 120711749.

Further reactions:
(+)-Pinoresinol => Lariciresinol. Lariciresinol + NADP+ <=> (+)-Pinoresinol + NADPH + H+ (R10225, EC 1.23.1.1). Catalysed by pinoresinol/lariciresinol reductase: 120665987, 120665988, 120667037, 120699226, 120699228, 120699229.
Lariciresinol => Secoisolariciresinol. Secoisolariciresinol + NADP+ <=> Lariciresinol + NADPH + H+ (R10226, EC 1.23.1.2). Catalysed by pinoresinol/lariciresinol reductase: 120665987, 120665988, 120667037, 120699226, 120699228, 120699229.
Indoleglycerol phosphate => Indole. Indoleglycerol phosphate <=> Indole + D-Glyceraldehyde 3-phosphate (R02340, EC 4.1.2.8). Catalysed by indole-3-glycerol-phosphate lyase: 120687605, 120703101, 120703103, 120703106, 120703107, 120703108, 120703119, 120703120, 120649457, 120649458, 120694218, 120694220.
DIBOA => DIBOA-glucoside. UDP-glucose + DIBOA <=> UDP + DIBOA-glucoside (R07426, EC 2.4.1.202). Catalysed by UDP-glucosyltransferase BX8/BX9: 120684928, 120644461, 120644612, 120696099, 120684540.
DIBOA-glucoside => TRIBOA-glucoside. DIBOA-glucoside + 2-Oxoglutarate + Oxygen <=> TRIBOA-glucoside + Succinate + CO2 (R08972, EC 1.14.11.59). Catalysed by 2,4-dihydroxy-1,4-benzoxazin-3-one-glucoside dioxygenase: 120669653.
(-)-Pinoresinol => (-)-Lariciresinol. (-)-Lariciresinol + NADP+ <=> (-)-Pinoresinol + NADPH + H+ (R10227, EC 1.23.1.3). Catalysed by pinoresinol/lariciresinol reductase: 120665987, 120665988, 120667037, 120699226, 120699228, 120699229.
(-)-Lariciresinol => (+)-Secoisolariciresinol. (+)-Secoisolariciresinol + NADP+ <=> (-)-Lariciresinol + NADPH + H+ (R10228, EC 1.23.1.4). Catalysed by pinoresinol/lariciresinol reductase: 120665987, 120665988, 120667037, 120699226, 120699228, 120699229.
cis-beta-D-Glucosyl-2-hydroxycinnamate => cis-2-Hydroxycinnamate. cis-beta-D-Glucosyl-2-hydroxycinnamate + H2O <=> cis-2-Hydroxycinnamate + D-Glucose (R04998, EC 3.2.1.21). Catalysed by beta-glucosidase: 120670390, 120685483, 120699421, 120641225, 120641226, 120641227, 120641228, 120703262, 120643691, 120643696, 120704254, 120690099, 120674574, 120690661, 120706387, 120646882, 120646884, 120661207, 120661208, 120675838, 120662731, 120676844, 120663346, 120649759, 120680524, 120695469, 120710368, 120665721, 120681143, 120681834, 120712111, 120667753, 120668407, 120668491, 120683152, 120683162, 120683169, 120683373, 120683397, 120683648, 120683656, 120683711, 120683736, 120698934, 120698937, 120698943; beta-glucosidase: 120690099, 120649759, 120673608, 120690100, 120690101, 120649761, 120649762, 120665307, 120665820, 120712852, 120712978, 120713057, 120654561, 120698506, 120699083; beta-glucosidase: 120701496, 120642425, 120642426, 120642428, 120642550, 120689807, 120662051, 120650064, 120650065, 120694715, 120666067, 120681210, 120681827, 120682138, 120682991.
3-Dehydroshikimate => 3,5-Dehydroshikimate. 3-Dehydroshikimate + NADP+ <=> 3,5-Dehydroshikimate + NADPH + H+ (R12885, EC 1.1.1.25). Catalysed by 3-dehydroquinate dehydratase / shikimate dehydrogenase: 120699658, 120699661, 120672505, 120706956, 120666371.
Gallate => 1-O-Galloyl-beta-D-glucose. UDP-glucose + Gallate <=> UDP + 1-O-Galloyl-beta-D-glucose (R03297, EC 2.4.1.136). Catalysed by gallate 1-beta-glucosyltransferase: 120707647.

Compounds on the reference map, across all species:
S-Adenosyl-L-methionine; Acetyl-CoA; Oxaloacetate; L-Aspartate; L-Methionine; Phosphoenolpyruvate; L-Tryptophan; L-Phenylalanine; L-Tyrosine; Malonyl-CoA; Anthranilate; Agmatine; p-Coumaroyl-CoA; Chorismate; Prephenate; Caffeoyl-CoA; Geranylgeranyl diphosphate; Feruloyl-CoA; trans-Cinnamate; trans,trans-Farnesyl diphosphate; Indole; Shikimate; Coniferyl alcohol; Squalene; Bergaptol; Xanthotoxol; (S)-2,3-Epoxysqualene; 1-O-Galloyl-beta-D-glucose; 3-(2-Hydroxyphenyl)propanoate; Gallate; Scopolin; Bergapten; Scopoletin; trans-2-Hydroxycinnamate; Xanthotoxin; Isopimpinellin; Dihydrocoumarin; 3-Dehydroshikimate; 5-Hydroxyxanthotoxin; Indoleglycerol phosphate; p-Coumaroylagmatine; Pentagalloylglucose; DIMBOA-glucoside; trans-beta-D-Glucosyl-2-hydroxycinnamate; Nicotianamine; (+)-Pinoresinol; cis-2-Hydroxycinnamate; cis-beta-D-Glucosyl-2-hydroxycinnamate; Coumarin; Zeaxanthin; Dronabinol; Cannabidiol; Gramine; Hordatine A; Hordatine B; Crocetin; Crocin; beta-Amyrin; Echinocystic acid; Ginsenoside Rg1; Quillaic acid; Angelicin; Esculetin; Fraxetin; Marmesin; Psoralen; Scoparone; Umbelliferone; Deoxypodophyllotoxin; Dihydroanhydropodorhizol; Lariciresinol; Matairesinol; Cannabidiolic acid; Podophyllotoxin; 3-Hydroxyindolin-2-one; Indolin-2-one; 2'-Deoxymugineic acid; 3''-Deamino-3''-oxonicotianamine; Mugineic acid; 3-Epihydroxymugineic acid; 3-Epihydroxy-2'-deoxymugineic acid; HBOA; DIBOA; DIBOA-glucoside; Picrocrocin; Safranal; Oleanolic acid; trans-Crocetin (beta-D-glucosyl) (beta-D-gentibiosyl) ester; TRIBOA-glucoside; Isoscopoletin; Osthenol; Demethylsuberosin; Secoisolariciresinol; Feruloylagmatine; (+)-Columbianetin; Crocetin dialdehyde; (3S)-3-Hydroxycyclocitral; Dammarenediol-II; beta-D-Glucosyl crocetin; Bis(beta-D-glucosyl) crocetin; beta-D-Gentiobiosyl crocetin; Cannabigerolate; 3,5,7-Trioxododecanoyl-CoA; 2,4-Dihydroxy-6-pentylbenzoate; (-)-Lariciresinol; (-)-Pinoresinol; (+)-Secoisolariciresinol; Ginsenoside Rb1; Protopanaxadiol; Protopanaxatriol; Ginsenoside Rd; Ginsenoside Rg3; Ginsenoside F2; Ginsenoside F1; beta-Citraurin; Bursehernin; (-)-5'-Demethylyatein; Pluviatolide; 6-Hydroxyferuloyl-CoA; 3-(Aminomethyl)indole; (1H-Indol-3-yl)-N-methylmethanamine; Delta9-Tetrahydrocannabinolate; Sideretin; 2,4-Dihydroxycinnamoyl-CoA; Ginsenoside C-K; (20S)-Ginsenoside Rh2; Ginsenoside Rh1; Bergamottin; Epoxybergamottin; 6',7'-Dihydroxybergamottin; 3,5-Dehydroshikimate; 5,8-Dihydroxypsoralen; 8-Hydroxybergapten; 6,7,8-Trihydroxycoumarin; Quillaic acid 3-O-beta-D-glucuronide; Quillaic acid 3-O-beta-D-galactosyl-1,2-beta-D-glucuronide; Quillaic acid 3-O-beta-D-xylosyl-1,3-(beta-D-galactosyl-1,2)-beta-D-glucuronide; Quillaic acid 3-O-alpha-L-rhamnosyl-1,3-(beta-D-galactosyl-1,2)-beta-D-glucuronide; Quillaic acid 3-O-beta-D-xylosyl-1,3-(beta-D-galactosyl-1,2)-beta-D-glucuronide-28-O-beta-D-fucoside; Quillaic acid 3-O-alpha-L-rhamnosyl-1,3-(beta-D-galactosyl-1,2)-beta-D-glucuronide-28-O-beta-D-fucoside; Quillaic acid 3-O-beta-D-xylosyl-1,3-(beta-D-galactosyl-1,2)-beta-D-glucuronide-28-O-alpha-L-rhamnosyl-1,2-beta-D-fucoside; Quillaic acid 3-O-alpha-L-rhamnosyl-1,3-(beta-D-galactosyl-1,2)-beta-D-glucuronide-28-O-alpha-L-rhamnosyl-1,2-beta-D-fucoside; Quillaic acid 3-O-beta-D-xylosyl-1,3-(beta-D-galactosyl-1,2)-beta-D-glucuronide-28-O-beta-D-xylosyl-1,4-alpha-L-rhamnosyl-1,2-beta-D-fucoside; Quillaic acid 3-O-alpha-L-rhamnosyl-1,3-(beta-D-galactosyl-1,2)-beta-D-glucuronide-28-O-beta-D-xylosyl-1,4-alpha-L-rhamnosyl-1,2-beta-D-fucoside; Quillaic acid 3-O-beta-D-xylosyl-1,3-(beta-D-galactosyl-1,2)-beta-D-glucuronide-28-O-beta-D-xylosyl-1,3-beta-D-xylosyl-1,4-alpha-L-rhamnosyl-1,2-beta-D-fucoside; Quillaic acid 3-O-alpha-L-rhamnosyl-1,3-(beta-D-galactosyl-1,2)-beta-D-glucuronide-28-O-beta-D-xylosyl-1,3-beta-D-xylosyl-1,4-alpha-L-rhamnosyl-1,2-beta-D-fucoside; Quillaic acid 3-O-beta-D-xylosyl-1,3-(beta-D-galactosyl-1,2)-beta-D-glucuronide-28-O-beta-D-apiosyl-1,3-beta-D-xylosyl-1,4-alpha-L-rhamnosyl-1,2-beta-D-fucoside; Quillaic acid 3-O-alpha-L-rhamnosyl-1,3-(beta-D-galactosyl-1,2)-beta-D-glucuronide-28-O-beta-D-apiosyl-1,3-beta-D-xylosyl-1,4-alpha-L-rhamnosyl-1,2-beta-D-fucoside; Quillaic acid 3-O-beta-D-xylosyl-1,3-(beta-D-galactosyl-1,2)-beta-D-glucuronide 28-O-beta-D-apiosyl-1,3-beta-D-xylosyl-1,4-(beta-D-glucosyl-1,3)-alpha-L-rhamnosyl-1,2-(alpha-L-rhamnosyl-1,3)-4-O-acetyl-beta-D-fucoside

Name of this pathway: Biosynthesis of various plant secondary metabolites - Panicum virgatum (switchgrass)
KEGG pathway pvir00999
Class: Metabolism > Biosynthesis of other secondary metabolites

Modules complete in this genome:
Mugineic acid biosynthesis, methionine => 3-epihydroxymugineic acid (M00953)

Related pathways:
Glycolysis / Gluconeogenesis; Citrate cycle (TCA cycle); Cysteine and methionine metabolism; Phenylalanine, tyrosine and tryptophan biosynthesis; Terpenoid backbone biosynthesis; Phenylpropanoid biosynthesis
